Fatty acid biosynthesis in Paraburkholderia antibiotica

Class: Lipid metabolism. Proteins placed by automatic annotation (unreviewed entries).

Member: enoyl-[acyl-carrier-protein] reductase (NADH) (EC 1.3.1.9). Genes: fabI (HHL14_27595, A0A7Y0FG04)
  a 2,3-saturated acyl-[ACP] + NAD(+) = a (2E)-enoyl-[ACP] + NADH + H(+) [RHEA:10240]
Member: enoyl-[acyl-carrier-protein] reductase (NADH) (EC 1.3.1.9); trans-2-enoyl-CoA reductase (NAD(+)) (EC 1.3.1.44). Genes: fabV (HHL14_10250, A0A7X9X4F0)
  a 2,3-saturated acyl-[ACP] + NAD(+) = a (2E)-enoyl-[ACP] + NADH + H(+) [RHEA:10240]
  a 2,3-saturated acyl-CoA + NAD(+) = a (2E)-enoyl-CoA + NADH + H(+) [RHEA:18177]
Member: beta-ketoacyl-[acyl-carrier-protein] synthase III (EC 2.3.1.180). Genes: fabH (HHL14_01670, A0A7X9X173)
  malonyl-[ACP] + acetyl-CoA + H(+) = 3-oxobutanoyl-[ACP] + CO2 + CoA [RHEA:12080]
Member: 3-oxoacyl-[acyl-carrier-protein] reductase (EC 1.1.1.100). Genes: fabG (HHL14_01680, A0A7X9X182), fabG (HHL14_07075, A0A7X9ZWD0)
  a (3R)-hydroxyacyl-[ACP] + NADP(+) = a 3-oxoacyl-[ACP] + NADPH + H(+) [RHEA:17397]
Member: beta-ketoacyl-[acyl-carrier-protein] synthase I (EC 2.3.1.41); beta-ketoacyl-[acyl-carrier-protein] synthase II (EC 2.3.1.179). Genes: fabF (HHL14_01690, A0A7X9X184)
  a fatty acyl-[ACP] + malonyl-[ACP] + H(+) = a 3-oxoacyl-[ACP] + holo-[ACP] + CO2 [RHEA:22836]
  (9Z)-hexadecenoyl-[ACP] + malonyl-[ACP] + H(+) = 3-oxo-(11Z)-octadecenoyl-[ACP] + holo-[ACP] + CO2 [RHEA:55040]
Other members. Genes: acpP (HHL14_01685, A0A7X9X1C3), HHL14_23010 (A0A7X9X8Y3), acpP (HHL14_00945, A0A7X9ZWL2)
